Protein translocation > endoplasmic reticulum > co-translational insertion system > SRP (signal recognition particle) complex > component SRP68
Oryza sativa Japonica Group, MapMan bin assignment (MapMan store resource 541)

Identifier: 23.3.1.1.6
Parent bin: Protein translocation > endoplasmic reticulum > co-translational insertion system > SRP (signal recognition particle) complex

Genes assigned to this bin (1):
- LOC4345269 (uncharacterized LOC4345269)
